Organism: Cnuibacter physcomitrellae XAT, genome GCF_002096055.1 (Actinomycetota); 11 of 12 orthologous groups of one pathway present.

- MetL1, Aspartate kinase (COG0527; EC 2.7.2.4): B5808_RS13680 (WP_085020292.1, 444 aa)
- Asd, Aspartate-semialdehyde dehydrogenase (COG0136; EC 1.2.1.11): B5808_RS13675 (WP_268235384.1, 362 aa)
- DapA, 4-hydroxy-tetrahydrodipicolinate synthase (COG0329; EC 4.3.3.7): B5808_RS06775 (WP_085021393.1, 325 aa), B5808_RS17215 (WP_085020907.1, 310 aa)
- DapB, 4-hydroxy-tetrahydrodipicolinate reductase (COG0289; EC 1.17.1.8): B5808_RS10135 (WP_085019680.1, 271 aa)
- DapD, Tetrahydrodipicolinate N-succinyltransferase (COG2171; EC 2.3.1.117): B5808_RS11080 (WP_085019843.1, 319 aa)
- DapF, Diaminopimelate epimerase (COG0253; EC 5.1.1.7): B5808_RS06830 (WP_085019098.1, 293 aa)
- LysA, Diaminopimelate decarboxylase (COG0019; EC 4.1.1.20): B5808_RS10430 (WP_085019733.1, 485 aa)
- ARO8, 2-aminoadipate aminotransferase (COG1167; EC 2.6.1.39): B5808_RS11940 (WP_085019994.1, 453 aa), B5808_RS14500 (WP_085020422.1, 489 aa), B5808_RS18995 (WP_229756330.1, 440 aa)
- LysX, LysW-2-aminoadipate ligase (COG0189; EC 6.3.2.43): B5808_RS08155 (WP_085019321.1, 345 aa), B5808_RS10755 (WP_085019786.1, 782 aa)
- Lys2b, 2-aminoadipate reductase (COG3320; EC 1.2.1.31): B5808_RS07465 (WP_085019196.1, 775 aa)
- Saccharopine reductase, EC 1.5.1.10 (COG1748): B5808_RS13810 (WP_085020312.1, 424 aa)
Not found in this genome: AbgB (COG1473)

Pathway or system: Lysine biosynthesis.
